jasmonic acid biosynthesis

Organism: Solanum melongena
Source: EggplantCyc enzyme list, placed on PMN pathways by enzyme name (computationally predicted pathway/genome database)

Steps:
1. dioxygen + α-linolenate => 13(S)-HPOTE (EC 1.13.11.12; RXN-1321)
   enzyme: linolenate 13S-lipoxygenase, encoded by SME2.5_02139.1_G00013.1, SME2.5_29676.1_G00001.1, SME2.5_04222.1_G00003.1, SME2.5_05147.1_G00001.1, SME2.5_05147.1_G00002.1, SME2.5_00819.1_G00006.1, SME2.5_01146.1_G00002.1
2. 13(S)-HPOTE => H2O + (9Z,13S,15Z)-12,13-epoxyoctadeca-9,11,15-trienoate (EC 4.2.1.92; RXN1F-19)
   enzyme: allene oxide synthase, encoded by SME2.5_21330.1_G00001.1, SME2.5_31572.1_G00001.1, SME2.5_00323.1_G00013.1, SME2.5_00323.1_G00014.1, SME2.5_00323.1_G00015.1, SME2.5_00323.1_G00016.1, SME2.5_01379.1_G00012.1
3. (9Z,13S,15Z)-12,13-epoxyoctadeca-9,11,15-trienoate => 12-oxo-cis-10,15-phytodienoate (EC 5.3.99.6; ALLENE-OXIDE-CYCLASE-RXN)
   enzyme: allene oxide cyclase, encoded by SME2.5_13015.1_G00001.1, SME2.5_13015.1_G00002.1, SME2.5_31572.1_G00001.1, SME2.5_00323.1_G00013.1, SME2.5_00323.1_G00014.1, SME2.5_00323.1_G00015.1, SME2.5_00323.1_G00016.1, SME2.5_04657.1_G00001.1, SME2.5_01379.1_G00012.1
4. H+ + NADPH + 12-oxo-cis-10,15-phytodienoate => NADP+ + 3-oxo-2-(cis-2'-pentenyl)-cyclopentane-1-octanoate (EC 1.3.1.42; 12-OXOPHYTODIENOATE-REDUCTASE-RXN)
   enzyme: 12-oxophytodienoate reductase, encoded by SME2.5_00071.1_G00009.1, SME2.5_28320.1_G00001.1, SME2.5_03336.1_G00009.1, SME2.5_03596.1_G00006.1, SME2.5_00322.1_G00011.1, SME2.5_00322.1_G00013.1, SME2.5_00539.1_G00009.1, SME2.5_00539.1_G00010.1, SME2.5_06836.1_G00001.1, SME2.5_01471.1_G00013.1
5. 3-oxo-2-(cis-2'-pentenyl)-cyclopentane-1-octanoate + coenzyme A + ATP => 3-oxo-2-(cis-2'-pentenyl)-cyclopentane-1-octanoyl-CoA + AMP + diphosphate (EC 6.2.1; RXN-10695)
   enzyme: 3-oxo-2-(2'-[Z]-pentenyl)cyclopentane-1-octanoate CoA ligase, encoded by SME2.5_00041.1_G00017.1, SME2.5_04410.1_G00008.1, SME2.5_01292.1_G00008.1, SME2.5_00026.1_G00013.1
6. 3-oxo-2-(cis-2'-pentenyl)-cyclopentane-1-octanoyl-CoA + dioxygen => 3-oxo-2-(cis-2'-pentenyl)-cyclopentane-1-(E-octa-2-enoyl)-CoA + hydrogen peroxide (EC 1.3.3.6; RXN-10696)
   enzyme: fatty-acyl coenzyme A oxidase, encoded by SME2.5_12867.1_G00001.1, SME2.5_00116.1_G00020.1
7. 3-oxo-2-(cis-2'-pentenyl)-cyclopentane-1-(E-octa-2-enoyl)-CoA + H2O => 3-oxo-2-(cis-2'-pentenyl)-cyclopentane-1-(3R-hydroxyoctanoyl)-CoA (EC 4.2.1.17; RXN-10697)
   no enzyme is linked to this step in the database
8. NAD+ + 3-oxo-2-(cis-2'-pentenyl)-cyclopentane-1-(3R-hydroxyoctanoyl)-CoA => NADH + H+ + 3-oxo-2-(cis-2'-pentenyl)-cyclopentane-1-(3-oxooctanoyl)-CoA (EC 1.1.1.35; RXN-10698)
   no enzyme is linked to this step in the database
9. 3-oxo-2-(cis-2'-pentenyl)-cyclopentane-1-(3-oxooctanoyl)-CoA + coenzyme A => 3-oxo-2-(cis-2'-pentenyl)-cyclopentane-1-hexanoyl-CoA + acetyl-CoA (EC 2.3.1.16; RXN-10699)
   no enzyme is linked to this step in the database
10. 3-oxo-2-(cis-2'-pentenyl)-cyclopentane-1-hexanoyl-CoA + dioxygen => 3-oxo-2-(cis-2'-pentenyl)-cyclopentane-1-(E-hexa-2-enoyl)-CoA + hydrogen peroxide (EC 1.3.3.6; RXN-10706)
   enzyme: fatty-acyl coenzyme A oxidase, encoded by SME2.5_12867.1_G00001.1, SME2.5_00116.1_G00020.1
11. 3-oxo-2-(cis-2'-pentenyl)-cyclopentane-1-(E-hexa-2-enoyl)-CoA + H2O => 3-oxo-2-(cis-2'-pentenyl)-cyclopentane-1-(3R-hydroxyhexanoyl)-CoA (EC 4.2.1.17; RXN-10704)
   no enzyme is linked to this step in the database
12. NAD+ + 3-oxo-2-(cis-2'-pentenyl)-cyclopentane-1-(3R-hydroxyhexanoyl)-CoA => NADH + H+ + 3-oxo-2-(cis-2'-pentenyl)-cyclopentane-1-(3-oxohexanoyl)-CoA (EC 1.1.1.35; RXN-10702)
   no enzyme is linked to this step in the database
13. 3-oxo-2-(cis-2'-pentenyl)-cyclopentane-1-(3-oxohexanoyl)-CoA + coenzyme A => 3-oxo-2-(cis-2'-pentenyl)-cyclopentane-1-butanoyl-CoA + acetyl-CoA (EC 2.3.1.16; RXN-10700)
   no enzyme is linked to this step in the database
14. 3-oxo-2-(cis-2'-pentenyl)-cyclopentane-1-butanoyl-CoA + dioxygen => 3-oxo-2-(cis-2'-pentenyl)-cyclopentane-1-(E-buta-2-enoyl)-CoA + hydrogen peroxide (EC 1.3.3.6; RXN-10707)
   no enzyme is linked to this step in the database
15. 3-oxo-2-(cis-2'-pentenyl)-cyclopentane-1-(E-buta-2-enoyl)-CoA + H2O => 3-oxo-2-(cis-2'-pentenyl)-cyclopentane-1-(3R-hydroxybutanoyl)-CoA (EC 4.2.1.17; RXN-10705)
   no enzyme is linked to this step in the database
16. NAD+ + 3-oxo-2-(cis-2'-pentenyl)-cyclopentane-1-(3R-hydroxybutanoyl)-CoA => NADH + H+ + 3-oxo-2-(cis-2'-pentenyl)-cyclopentane-1-(3-oxobutanoyl)-CoA (EC 1.1.1.35; RXN-10703)
   no enzyme is linked to this step in the database
17. 3-oxo-2-(cis-2'-pentenyl)-cyclopentane-1-(3-oxobutanoyl)-CoA + coenzyme A => (+)-7-epi-jasmonoyl-CoA + acetyl-CoA (EC 2.3.1.16; RXN-10701)
   no enzyme is linked to this step in the database
18. (+)-7-epi-jasmonoyl-CoA + H2O => H+ + (+)-7-epi-jasmonate + coenzyme A (EC 3.1.2.20; RXN-10708)
   no enzyme is linked to this step in the database
19. (+)-7-epi-jasmonate <=> (-)-jasmonate (RXN-745; spontaneous)

Genes (33): SME2.5_02139.1_G00013.1, SME2.5_29676.1_G00001.1, SME2.5_04222.1_G00003.1, SME2.5_05147.1_G00001.1, SME2.5_05147.1_G00002.1, SME2.5_00819.1_G00006.1, SME2.5_01146.1_G00002.1, SME2.5_21330.1_G00001.1, SME2.5_31572.1_G00001.1, SME2.5_00323.1_G00013.1, SME2.5_00323.1_G00014.1, SME2.5_00323.1_G00015.1, SME2.5_00323.1_G00016.1, SME2.5_01379.1_G00012.1, SME2.5_13015.1_G00001.1, SME2.5_13015.1_G00002.1, SME2.5_04657.1_G00001.1, SME2.5_00071.1_G00009.1, SME2.5_28320.1_G00001.1, SME2.5_03336.1_G00009.1, SME2.5_03596.1_G00006.1, SME2.5_00322.1_G00011.1, SME2.5_00322.1_G00013.1, SME2.5_00539.1_G00009.1, SME2.5_00539.1_G00010.1, SME2.5_06836.1_G00001.1, SME2.5_01471.1_G00013.1, SME2.5_00041.1_G00017.1, SME2.5_04410.1_G00008.1, SME2.5_01292.1_G00008.1, SME2.5_00026.1_G00013.1, SME2.5_12867.1_G00001.1, SME2.5_00116.1_G00020.1

Identifier: PWY-735
Synonyms: jasmonate biosynthesis
Pathway class: Jasmonate Biosynthesis; Fatty Acid Derivative Biosynthesis
Evidence in the reference record: computational

Summary (from the reference record of this pathway):
Jasmonic acid (JA), its cyclic precursors and derivatives are collectively referred to as jasmonates (JAs). Jasmonates are important intracellular regulators mediating diverse developmental processes, such as seed germination, flower and fruit development, leaf abscission, and senescence [PMID 11607536]. In addition, jasmonates induce plant defense responses against a group of pathogens [PMID 10066616] and mechanical or herbivorous insect-driven wounding [PMID 1594598]. JA biosynthesis starts with the conversion of linolenate to 12-oxo-phytodienoate (OPDA) in the chloroplast, by sequential actions of lipoxygenase (LOX), allene oxide synthase (AOS) and allene oxide cyclase (AOC). OPDA once formed in the chloroplast needs to be transported into the peroxisome where it is reduced by OPDA reductase to give rise to 3-oxo-2(cis-2'-pentenyl)-cyclopentane-1-octanoate (OPC8). OPC8, in its CoA form, is converted to JA by shortening six carbons from the octanoate side chain via three cycles of beta oxidation. The final steps of JA synthesis is catalyzed by three core enzymes of the beta-oxidation cycle, acyl-CoA oxidase (ACX), multifunctional protein containing 2-trans-enoyl-CoA hydratase and 3-hydroxyacyl-CoA dehydrogenase activities, and 3-ketoacyl-CoA thiolase (KAT). JA biosynthesis is regulated at the transcriptional level. Strong correlation of gene expression of the Arabidopsis OPR3 (At2g06050) with 13-LOX (At1g72520, At1g17420), AOC (At3g25780), AOS (At5g42650) and OPCL1 (At1g20510) was reported in [PMID 16963437].
